Pathway: DNA replication - Dechloromonas sp. HYN0024
KEGG pathway dey03030
Organism: Dechloromonas sp. HYN0024 (Prokaryotes > Bacteria > Betaproteobacteria > Dechloromonas)
Genes are placed on KEGG's reference pathway by orthology. The organism may not use every step.
Class: Genetic Information Processing > Replication and repair

[Genes]
- HYN24_06060: DNA polymerase III subunit epsilon [K02342; EC 2.7.7.7]
- HYN24_07575: ethanolamine utilization protein [K02342; EC 2.7.7.7]
- HYN24_09235: hypothetical protein [K02342; EC 2.7.7.7]
- HYN24_09250: DNA polymerase III subunit epsilon [K02342; EC 2.7.7.7]
- HYN24_02430: DNA polymerase III subunit alpha [K02337; EC 2.7.7.7]
- HYN24_03695: DNA polymerase III subunit gamma/tau [K02343; EC 2.7.7.7]
- holB (HYN24_07695): DNA polymerase III subunit delta' [K02341; EC 2.7.7.7]
- HYN24_02305: DNA polymerase III subunit delta [K02340; EC 2.7.7.7]
- HYN24_04655: DNA polymerase III subunit chi [K02339; EC 2.7.7.7]
- HYN24_00010: DNA polymerase III subunit beta [K02338; EC 2.7.7.7]
- HYN24_10355: replicative DNA helicase [K02314; EC 5.6.2.3]
- HYN24_02240: DNA primase [K02316; EC 2.7.7.101]
- ssb (HYN24_02080): single-stranded DNA-binding protein [K03111]
- HYN24_06065: ribonuclease HI [K03469; EC 3.1.26.4]
- HYN24_08330: ribonuclease HII [K03470; EC 3.1.26.4]
- HYN24_00825: DNA polymerase I [K02335; EC 2.7.7.7]
- ligA (HYN24_08655): NAD-dependent DNA ligase LigA [K01972; EC 6.5.1.2]
